DUMP biosynthesis in Chthoniobacter flavus Ellin428

Class: Pyrimidine metabolism. Proteins placed by automatic annotation (unreviewed entries).

Sub-pathway: dUMP from dCTP (dUTP route)
Step 1 of 2: dCTP deaminase (EC 3.5.4.13). Genes: dcd (CfE428DRAFT_2021, B4CZD3)
  dCTP + H2O + H(+) = dUTP + NH4(+) [RHEA:22680]
